Organism: Amborella trichopoda
Source: MapMan bin assignment (PLAZA 5.0)

Genes assigned to this bin (1):
- ATR0796G081

MapMan bin: Cytoskeleton organisation > microfilament network > actin polymerisation > actin capping protein heterodimer > component alpha
Identifier: 20.2.2.7.1
Parent bin: Cytoskeleton organisation > microfilament network > actin polymerisation > actin capping protein heterodimer
